Pathway: D-Amino acid metabolism - Halorarum halophilum
KEGG pathway halg00470
Organism: Halorarum halophilum (Prokaryotes > Archaea > Methanobacteriota > Halorarum)
The steps and any description are KEGG's general ones. This genome's genes are matched to them by orthology.
Class: Metabolism > Metabolism of other amino acids

## Reactions
  2,5-Dioxopentanoate => 2-Oxoglutarate. 2,5-Dioxopentanoate + NADP+ + H2O <=> 2-Oxoglutarate + NADPH + H+ (R00264, EC 1.2.1.26). Catalysed by 2,5-dioxopentanoate dehydrogenase: HUG10_09715.
  D-Glutamine => D-Glutamate. D-Glutamine + H2O <=> D-Glutamate + Ammonia (R01579, EC 3.5.1.2). Catalysed by phosphoribosylformylglycinamidine synthase subunit PurQ / glutaminase: purQ (HUG10_09365).
  D-Glutamate => N-Acetyl-D-glutamate. D-Glutamate + Acetyl-CoA <=> N-Acetyl-D-glutamate + CoA (R13096, EC 2.3.1.-). Catalysed by D-glutamate N-acetyltransferase: HUG10_10125, HUG10_14440.
  N-Acetyl-D-glutamate <=> N-Acetyl-L-glutamate (R13097, EC 5.1.1.25). Catalysed by L-Ala-D/L-Glu epimerase / N-acetyl-D-glutamate racemase: HUG10_10120, HUG10_14435.
  LL-2,6-Diaminoheptanedioate <=> meso-2,6-Diaminoheptanedioate (R02735, EC 5.1.1.7). Catalysed by diaminopimelate epimerase: dapF (HUG10_02110).
  meso-2,6-Diaminoheptanedioate => L-Lysine. meso-2,6-Diaminoheptanedioate <=> L-Lysine + CO2 (R00451, EC 4.1.1.20). Catalysed by diaminopimelate decarboxylase: lysA (HUG10_02105).
